# RNA processing > RNA modification > RNA 5'-end processing > RNA-dependent RNase P complex > component RPP30/POP2

Organism: Physcomitrium patens
Source: MapMan bin assignment (MapMan store resource 542)

Genes assigned to this bin (1):
- pp3c23_18130v3.1

Identifier: 16.2.1.2.2
Parent bin: RNA processing > RNA modification > RNA 5'-end processing > RNA-dependent RNase P complex
